Coenzyme metabolism > thiamine pyrophosphate biosynthesis
Brassica oleracea, MapMan bin assignment (PLAZA 5.0)

Identifier: 7.2
Parent bin: Coenzyme metabolism
Child terms with annotated genes: Coenzyme metabolism > thiamine pyrophosphate biosynthesis > hydroxymethylpyrimidine diphosphate biosynthesis (3); Coenzyme metabolism > thiamine pyrophosphate biosynthesis > thiazole biosynthesis (4); Coenzyme metabolism > thiamine pyrophosphate biosynthesis > thiamine diphosphokinase (2)

Coenzyme metabolism > thiamine pyrophosphate biosynthesis > hydroxymethylpyrimidine diphosphate biosynthesis (3):
BolC4t23646H, BolC5t30904H, BolC8t48073H

Coenzyme metabolism > thiamine pyrophosphate biosynthesis > thiazole biosynthesis (4):
- BolC2t07776H
- BolC3t14100H
- BolC7t41764H
- BolC9t57392H

Coenzyme metabolism > thiamine pyrophosphate biosynthesis > thiamine diphosphokinase (2):
- BolC8t46831H
- BolC5t28933H
